# Valine, leucine and isoleucine degradation - Mycobacterium heckeshornense
KEGG pathway mhek00280
Organism: Mycobacterium heckeshornense (Prokaryotes > Bacteria > Actinomycetota > Mycobacterium)
Derived from the reference map by orthology, which does not show that the pathway is active here.
Class: Metabolism > Amino acid metabolism

Propanoyl-CoA metabolism, propanoyl-CoA => succinyl-CoA (module M00741, complete in this genome):
1) Propanoyl-CoA => (S)-Methylmalonyl-CoA. ATP + Propanoyl-CoA + HCO3- <=> ADP + Orthophosphate + (S)-Methylmalonyl-CoA (R01859, EC 6.4.1.3). Catalysed by acetyl-CoA/propionyl-CoA/long-chain acyl-CoA carboxylase, biotin carboxylase, biotin carboxyl carrier protein: accA3 (JMUB5695_03691); acetyl-CoA/propionyl-CoA carboxylase carboxyl transferase subunit: accD6 (JMUB5695_02080); propionyl-CoA/long-chain acyl-CoA carboxylase carboxyl transferase subunit: JMUB5695_03686; acyl-CoA carboxylase epsilon subunit: JMUB5695_03687.
2) (S)-Methylmalonyl-CoA <=> (R)-Methylmalonyl-CoA. (R)-Methylmalonyl-CoA <=> (S)-Methylmalonyl-CoA (R02765, EC 5.1.99.1). Catalysed by methylmalonyl-CoA/ethylmalonyl-CoA epimerase: mce (JMUB5695_01717).
3) (R)-Methylmalonyl-CoA <=> Succinyl-CoA (R00833, EC 5.4.99.2). Catalysed by methylmalonyl-CoA mutase: mutB (JMUB5695_02770), mutA (JMUB5695_02771); methylmalonyl-CoA mutase, N-terminal domain: JMUB5695_00935; methylmalonyl-CoA mutase, C-terminal domain: JMUB5695_00936.

Leucine degradation, leucine => acetoacetate + acetyl-CoA (module M00036, partly present):
1) L-Leucine <=> 4-Methyl-2-oxopentanoate. L-Leucine + 2-Oxoglutarate <=> 4-Methyl-2-oxopentanoate + L-Glutamate (R01090, EC 2.6.1.42). Catalysed by branched-chain amino acid aminotransferase: ilvE (JMUB5695_02145).
2) 4-Methyl-2-oxopentanoate + Enzyme N6-(lipoyl)lysine => [Dihydrolipoyllysine-residue (2-methylpropanoyl)transferase] S-(3-methylbutanoyl)dihydrolipoyllysine. 4-Methyl-2-oxopentanoate + Thiamin diphosphate <=> 3-Methyl-1-hydroxybutyl-ThPP + CO2 (R07601, EC 1.2.4.4). Catalysed by 2-oxoisovalerate dehydrogenase E1 component subunit alpha: pdhA (JMUB5695_01854); 2-oxoisovalerate dehydrogenase E1 component subunit beta: bkdB_2 (JMUB5695_01855). Then: 3-Methyl-1-hydroxybutyl-ThPP + Enzyme N6-(lipoyl)lysine <=> [Dihydrolipoyllysine-residue (2-methylpropanoyl)transferase] S-(3-methylbutanoyl)dihydrolipoyllysine + Thiamin diphosphate (R07602, EC 1.2.4.4). Catalysed by 2-oxoisovalerate dehydrogenase E1 component subunit alpha: pdhA; 2-oxoisovalerate dehydrogenase E1 component subunit beta: bkdB_2.
3) [Dihydrolipoyllysine-residue (2-methylpropanoyl)transferase] S-(3-methylbutanoyl)dihydrolipoyllysine => 3-Methylbutanoyl-CoA + Enzyme N6-(dihydrolipoyl)lysine. 3-Methylbutanoyl-CoA + Enzyme N6-(dihydrolipoyl)lysine <=> CoA + [Dihydrolipoyllysine-residue (2-methylpropanoyl)transferase] S-(3-methylbutanoyl)dihydrolipoyllysine (R04097, EC 2.3.1.168). Catalysed by 2-oxoisovalerate dehydrogenase E2 component (dihydrolipoyl transacylase): JMUB5695_01856.
4) Enzyme N6-(dihydrolipoyl)lysine => Enzyme N6-(lipoyl)lysine. Enzyme N6-(dihydrolipoyl)lysine + NAD+ <=> Enzyme N6-(lipoyl)lysine + NADH + H+ (R07618, EC 1.8.1.4). Catalysed by dihydrolipoyl dehydrogenase: lpdC (JMUB5695_04202).
5) From the product of step 3: 3-Methylbutanoyl-CoA => 3-Methylcrotonyl-CoA. 3-Methylbutanoyl-CoA + FAD <=> 3-Methylcrotonyl-CoA + FADH2 (R04095, EC 1.3.8.7). Catalysed by acyl-CoA dehydrogenase: fadE2 (JMUB5695_04586), JMUB5695_04663, JMUB5695_00255, JMUB5695_00614, JMUB5695_00752, JMUB5695_00783, acd_3 (JMUB5695_00849), JMUB5695_00992, JMUB5695_00997, fadE13 (JMUB5695_01199), fadE23 (JMUB5695_03485), JMUB5695_03498.
6) 3-Methylcrotonyl-CoA => 3-Methylglutaconyl-CoA. ATP + 3-Methylcrotonyl-CoA + HCO3- <=> ADP + Orthophosphate + 3-Methylglutaconyl-CoA (R04138, EC 6.4.1.4). Catalysed by 3-methylcrotonyl-CoA carboxylase alpha subunit: JMUB5695_01850; 3-methylcrotonyl-CoA carboxylase beta subunit: JMUB5695_01849.
7) 3-Methylglutaconyl-CoA <=> (S)-3-Hydroxy-3-methylglutaryl-CoA. Reaction R02085. No gene is listed for this step.
8) (S)-3-Hydroxy-3-methylglutaryl-CoA => Acetoacetate. (S)-3-Hydroxy-3-methylglutaryl-CoA <=> Acetyl-CoA + Acetoacetate (R01360, EC 4.1.3.4). Catalysed by hydroxymethylglutaryl-CoA lyase: JMUB5695_03496.

Further reactions:
  3-Methyl-2-oxobutanoic acid + Thiamin diphosphate => 2-Methyl-1-hydroxypropyl-ThPP. 3-Methyl-2-oxobutanoic acid + Thiamin diphosphate <=> 2-Methyl-1-hydroxypropyl-ThPP + CO2 (R07599, EC 1.2.4.4). Catalysed by 2-oxoisovalerate dehydrogenase E1 component subunit alpha: pdhA; 2-oxoisovalerate dehydrogenase E1 component subunit beta: bkdB_2.
  2-Methyl-1-hydroxypropyl-ThPP + Enzyme N6-(lipoyl)lysine <=> [Dihydrolipoyllysine-residue (2-methylpropanoyl)transferase] S-(2-methylpropanoyl)dihydrolipoyllysine + Thiamin diphosphate (R07600, EC 1.2.4.4). Catalysed by 2-oxoisovalerate dehydrogenase E1 component subunit alpha: pdhA; 2-oxoisovalerate dehydrogenase E1 component subunit beta: bkdB_2.
  (S)-3-Methyl-2-oxopentanoic acid + Thiamin diphosphate => 2-Methyl-1-hydroxybutyl-ThPP. (S)-3-Methyl-2-oxopentanoic acid + Thiamin diphosphate <=> 2-Methyl-1-hydroxybutyl-ThPP + CO2 (R07603, EC 1.2.4.4). Catalysed by 2-oxoisovalerate dehydrogenase E1 component subunit alpha: pdhA; 2-oxoisovalerate dehydrogenase E1 component subunit beta: bkdB_2.
  Enzyme N6-(lipoyl)lysine + 2-Methyl-1-hydroxybutyl-ThPP => [Dihydrolipoyllysine-residue (2-methylpropanoyl)transferase] S-(2-methylbutanoyl)dihydrolipoyllysine + Thiamin diphosphate. 2-Methyl-1-hydroxybutyl-ThPP + Enzyme N6-(lipoyl)lysine <=> [Dihydrolipoyllysine-residue (2-methylpropanoyl)transferase] S-(2-methylbutanoyl)dihydrolipoyllysine + Thiamin diphosphate (R07604, EC 1.2.4.4). Catalysed by 2-oxoisovalerate dehydrogenase E1 component subunit alpha: pdhA; 2-oxoisovalerate dehydrogenase E1 component subunit beta: bkdB_2.
  [Dihydrolipoyllysine-residue (2-methylpropanoyl)transferase] S-(2-methylbutanoyl)dihydrolipoyllysine => (S)-2-Methylbutanoyl-CoA + Enzyme N6-(dihydrolipoyl)lysine. (S)-2-Methylbutanoyl-CoA + Enzyme N6-(dihydrolipoyl)lysine <=> CoA + [Dihydrolipoyllysine-residue (2-methylpropanoyl)transferase] S-(2-methylbutanoyl)dihydrolipoyllysine (R03174, EC 2.3.1.168). Catalysed by 2-oxoisovalerate dehydrogenase E2 component (dihydrolipoyl transacylase): JMUB5695_01856.
  (S)-2-Methylbutanoyl-CoA => 2-Methylbut-2-enoyl-CoA. (S)-2-Methylbutanoyl-CoA + Acceptor <=> 2-Methylbut-2-enoyl-CoA + Reduced acceptor (R03172, EC 1.3.8.5, 1.3.8.7). Catalysed by acyl-CoA dehydrogenase: fadE2, JMUB5695_04663, JMUB5695_00255, JMUB5695_00614, JMUB5695_00752, JMUB5695_00783, acd_3, JMUB5695_00992, JMUB5695_00997, fadE13, fadE23, JMUB5695_03498; short-chain 2-methylacyl-CoA dehydrogenase: JMUB5695_01851.
  2-Methylbut-2-enoyl-CoA => (2S,3S)-3-Hydroxy-2-methylbutanoyl-CoA. (2S,3S)-3-Hydroxy-2-methylbutanoyl-CoA <=> 2-Methylbut-2-enoyl-CoA + H2O (R04204, EC 4.2.1.17). Catalysed by enoyl-CoA hydratase: echA8_2 (JMUB5695_01309), echA14 (JMUB5695_01857), echA12 (JMUB5695_02794), JMUB5695_03415; 3-hydroxyacyl-CoA dehydrogenase / enoyl-CoA hydratase / 3-hydroxybutyryl-CoA epimerase: fadJ (JMUB5695_01071).
  (2S,3S)-3-Hydroxy-2-methylbutanoyl-CoA <=> 2-Methylacetoacetyl-CoA. (2S,3S)-3-Hydroxy-2-methylbutanoyl-CoA + NAD+ <=> 2-Methylacetoacetyl-CoA + NADH + H+ (R04203, EC 1.1.1.35). Catalysed by 3-hydroxyacyl-CoA dehydrogenase / enoyl-CoA hydratase / 3-hydroxybutyryl-CoA epimerase: fadJ.
  2-Methylacetoacetyl-CoA => Propanoyl-CoA + Acetyl-CoA. Propanoyl-CoA + Acetyl-CoA <=> CoA + 2-Methylacetoacetyl-CoA (R00927, EC 2.3.1.16). Catalysed by acetyl-CoA acyltransferase: atoB_2 (JMUB5695_00945), JMUB5695_00893, JMUB5695_00996, JMUB5695_01386, ltp1 (JMUB5695_03212).
  Acetyl-CoA <=> Acetoacetyl-CoA. 2 Acetyl-CoA <=> CoA + Acetoacetyl-CoA (R00238, EC 2.3.1.16, 2.3.1.9). Catalysed by acetyl-CoA C-acetyltransferase: fadA2 (JMUB5695_04463), JMUB5695_00480, fadA5_1 (JMUB5695_00502), ltp3 (JMUB5695_00523), JMUB5695_00612, atoB_1 (JMUB5695_00677), fadA5_2 (JMUB5695_00704), fadI (JMUB5695_00756), JMUB5695_00784, fadA_1 (JMUB5695_01070), JMUB5695_01186, fadA5_3 (JMUB5695_01251), fadA3 (JMUB5695_01312), fadA4 (JMUB5695_01718), JMUB5695_01747, JMUB5695_02447; acetyl-CoA acyltransferase: atoB_2, JMUB5695_00893, JMUB5695_00996, JMUB5695_01386, ltp1.
  [Dihydrolipoyllysine-residue (2-methylpropanoyl)transferase] S-(2-methylpropanoyl)dihydrolipoyllysine => 2-Methylpropanoyl-CoA + Enzyme N6-(dihydrolipoyl)lysine. 2-Methylpropanoyl-CoA + Enzyme N6-(dihydrolipoyl)lysine <=> CoA + [Dihydrolipoyllysine-residue (2-methylpropanoyl)transferase] S-(2-methylpropanoyl)dihydrolipoyllysine (R02662, EC 2.3.1.168). Catalysed by 2-oxoisovalerate dehydrogenase E2 component (dihydrolipoyl transacylase): JMUB5695_01856.
  2-Methylpropanoyl-CoA => 2-Methylprop-2-enoyl-CoA. 2-Methylpropanoyl-CoA + Acceptor <=> 2-Methylprop-2-enoyl-CoA + Reduced acceptor (R02661, EC 1.3.8.5, 1.3.8.7). Catalysed by acyl-CoA dehydrogenase: fadE2, JMUB5695_04663, JMUB5695_00255, JMUB5695_00614, JMUB5695_00752, JMUB5695_00783, acd_3, JMUB5695_00992, JMUB5695_00997, fadE13, fadE23, JMUB5695_03498; short-chain 2-methylacyl-CoA dehydrogenase: JMUB5695_01851.
  2-Methylprop-2-enoyl-CoA => (S)-3-Hydroxyisobutyryl-CoA. 2-Methylprop-2-enoyl-CoA + H2O <=> (S)-3-Hydroxyisobutyryl-CoA (R04224, EC 4.2.1.17). Catalysed by enoyl-CoA hydratase: echA8_2, echA14, echA12, JMUB5695_03415; 3-hydroxyacyl-CoA dehydrogenase / enoyl-CoA hydratase / 3-hydroxybutyryl-CoA epimerase: fadJ.
  (S)-3-Hydroxyisobutyrate <=> (S)-Methylmalonate semialdehyde. (S)-3-Hydroxyisobutyrate + NAD+ <=> (S)-Methylmalonate semialdehyde + NADH + H+ (R05066, EC 1.1.1.31). Catalysed by 3-hydroxyisobutyrate dehydrogenase: mmsB (JMUB5695_03842).
  (S)-Methylmalonate semialdehyde => Methylmalonate. (S)-Methylmalonate semialdehyde + NAD+ + H2O <=> Methylmalonate + NADH + H+ (R03869, EC 1.2.1.3). Catalysed by aldehyde dehydrogenase (NAD+): JMUB5695_04486, JMUB5695_04590, JMUB5695_04640, aldA_1 (JMUB5695_00604), JMUB5695_00739, JMUB5695_00763, JMUB5695_00811, JMUB5695_00877, JMUB5695_01026, aldA_2 (JMUB5695_01447), JMUB5695_01829, JMUB5695_03530.
  3-Methylcrotonyl-CoA <=> 3-Hydroxyisovaleryl-CoA. 3-Hydroxyisovaleryl-CoA <=> 3-Methylcrotonyl-CoA + H2O (R04137, EC 4.2.1.17). Catalysed by enoyl-CoA hydratase: echA8_2, echA14, echA12, JMUB5695_03415; 3-hydroxyacyl-CoA dehydrogenase / enoyl-CoA hydratase / 3-hydroxybutyryl-CoA epimerase: fadJ.
  Acetoacetate <=> Acetoacetyl-CoA. Succinyl-CoA + Acetoacetate <=> Succinate + Acetoacetyl-CoA (R00410, EC 2.8.3.5). Catalysed by 3-oxoacid CoA-transferase: JMUB5695_04328.
  L-Valine <=> 3-Methyl-2-oxobutanoic acid. L-Valine + 2-Oxoglutarate <=> 3-Methyl-2-oxobutanoic acid + L-Glutamate (R01214, EC 2.6.1.42). Catalysed by branched-chain amino acid aminotransferase: ilvE.
  2-Methyl-3-oxopropanoate => Propanoyl-CoA. 2-Methyl-3-oxopropanoate + CoA + NAD+ <=> Propanoyl-CoA + CO2 + NADH + H+ (R00922, EC 1.2.1.27). Catalysed by malonate-semialdehyde dehydrogenase (acetylating) / methylmalonate-semialdehyde dehydrogenase: mmsA (JMUB5695_03840).
  L-Isoleucine <=> (S)-3-Methyl-2-oxopentanoic acid. L-Isoleucine + 2-Oxoglutarate <=> (S)-3-Methyl-2-oxopentanoic acid + L-Glutamate (R02199, EC 2.6.1.42). Catalysed by branched-chain amino acid aminotransferase: ilvE.
  L-3-Aminoisobutanoate <=> (S)-Methylmalonate semialdehyde. L-3-Aminoisobutanoate + 2-Oxoglutarate <=> (S)-Methylmalonate semialdehyde + L-Glutamate (R04188, EC 2.6.1.22). Catalysed by 4-aminobutyrate aminotransferase / (S)-3-amino-2-methylpropionate transaminase / 5-aminovalerate transaminase: gabT (JMUB5695_02964).

Modules complete in this genome:
  Propanoyl-CoA metabolism, propanoyl-CoA => succinyl-CoA (M00741)
